Regulation of mitotic cell cycle

Organism: Mus musculus
Source: Reactome R-MMU-453276

Inferred computationally, by protein orthology, from the curated human pathway; names of forms and residue numbers follow that pathway's proteins.

Parent pathway: Cell Cycle, Mitotic
Contains the pathways:
- APC/C-mediated degradation of cell cycle proteins

Genes (sub-pathways included) (73): Adrm1, Anapc1, Anapc10, Anapc11, Anapc15, Anapc16, Anapc2, Anapc4, Anapc5, Anapc7, Aurka, Aurkb, Bub1b, Bub3, Ccna1, Ccna2, Ccnb1, Cdc14a, Cdc16, Cdc20, Cdc23, Cdc26, Cdc27, Cdk1, Cdk2, Cul1, Fbxo5, Fzr1, Mad2l1, Nek2, Plk1, Psma1, Psma2, Psma3, Psma4, Psma5, Psma6, Psma7, Psmb1, Psmb2, Psmb3, Psmb4, Psmb5, Psmb6, Psmb7, Psmc1, Psmc2, Psmc3, Psmc4, Psmc5, Psmc6, Psmd1, Psmd11, Psmd12, Psmd13, Psmd14, Psmd2, Psmd3, Psmd6, Psmd7, Psmd8, Pttg1, Rb1, Rps27a, Skp1, Skp2, Uba52, Ubb, Ubc, Ube2c, Ube2d1, Ube2e1, Ube2s